# Cell cycle organisation > DNA replication > preinitiation > origin recognition complex > component ORC3

Organism: Quercus lobata
Source: MapMan bin assignment (PLAZA 5.0)

Genes assigned to this bin (1):
- ORC3 (origin recognition complex subunit 3)

Identifier: 13.2.1.1.3
Parent bin: Cell cycle organisation > DNA replication > preinitiation > origin recognition complex
